Organism: Vibrio scophthalmi. Proteins placed by automatic annotation (unreviewed entries).

Sub-pathway: L-homoserine from L-aspartate
Step 1 of 3: aspartate kinase (EC 2.7.2.4). Genes: lysC (VSVS05_00216, A0A1C7F5Y5), VSVS05_02412 (A0A1C7FCS0)
  L-aspartate + ATP = 4-phospho-L-aspartate + ADP [RHEA:23776]
Step 1 of 3: aspartate kinase (EC 2.7.2.4); homoserine dehydrogenase (EC 1.1.1.3). Genes: thrA (VSVS05_00317, A0A1C7F816), metL (VSVS05_02618, A0A1C7FCM8)
  L-aspartate + ATP = 4-phospho-L-aspartate + ADP [RHEA:23776]
  L-homoserine + NAD(+) = L-aspartate 4-semialdehyde + NADH + H(+) [RHEA:15757]
  L-homoserine + NADP(+) = L-aspartate 4-semialdehyde + NADPH + H(+) [RHEA:15761]
Step 2 of 3: aspartate-semialdehyde dehydrogenase (EC 1.2.1.11). Genes: asd (VSVS05_00697, A0A1B1NQT1), asd (VSVS05_01899, A0A1C7FC41)
  L-aspartate 4-semialdehyde + phosphate + NADP(+) = 4-phospho-L-aspartate + NADPH + H(+) [RHEA:24284]

Sub-pathway: L-methionine from L-homocysteine (MetE route)
Step 1 of 1: 5-methyltetrahydropteroyltriglutamate--homocysteine S-methyltransferase (EC 2.1.1.14). Genes: metE (VSVS05_01123, A0A1B1NNJ9)
  5-methyltetrahydropteroyltri-L-glutamate + L-homocysteine = tetrahydropteroyltri-L-glutamate + L-methionine [RHEA:21196]

Sub-pathway: L-methionine from L-homocysteine (MetH route)
Step 1 of 1: methionine synthase (EC 2.1.1.13). Genes: metH (VSVS05_02458, A0A1C7FDV2)
  (6S)-5-methyl-5,6,7,8-tetrahydrofolate + L-homocysteine = (6S)-5,6,7,8-tetrahydrofolate + L-methionine [RHEA:11172]

Sub-pathway: O-succinyl-L-homoserine from L-homoserine
Step 1 of 1: homoserine O-succinyltransferase (EC 2.3.1.46). Genes: metA (VSVS05_01248, A0A1B1NNS7)
  L-homoserine + succinyl-CoA = O-succinyl-L-homoserine + CoA [RHEA:22008]

Pathway: L-methionine biosynthesis via de novo pathway (amino-acid biosynthesis) in Vibrio scophthalmi.
